Fatty acid biosynthesis in Psychrosphaera saromensis

Class: Lipid metabolism. Proteins placed by automatic annotation (unreviewed entries).

Member: enoyl-[acyl-carrier-protein] reductase (NADH) (EC 1.3.1.9); trans-2-enoyl-CoA reductase (NAD(+)) (EC 1.3.1.44). Genes: fabV (BTO11_05890, A0A2S7UTE5)
  a 2,3-saturated acyl-[ACP] + NAD(+) = a (2E)-enoyl-[ACP] + NADH + H(+) [RHEA:10240]
  a 2,3-saturated acyl-CoA + NAD(+) = a (2E)-enoyl-CoA + NADH + H(+) [RHEA:18177]
Member: beta-ketoacyl-[acyl-carrier-protein] synthase III (EC 2.3.1.180). Genes: fabH (BTO11_10490, A0A2S7UX01)
  malonyl-[ACP] + acetyl-CoA + H(+) = 3-oxobutanoyl-[ACP] + CO2 + CoA [RHEA:12080]
Member: 3-hydroxyacyl-[acyl-carrier-protein] dehydratase (EC 4.2.1.59); trans-2-decenoyl-[acyl-carrier-protein] isomerase (EC 5.3.3.14). Genes: fabA (BTO11_12525, A0A2S7UWS5)
  a (3R)-hydroxyacyl-[ACP] = a (2E)-enoyl-[ACP] + H2O [RHEA:13097]
  (3R)-hydroxydecanoyl-[ACP] = (2E)-decenoyl-[ACP] + H2O [RHEA:41860]
  (2E)-decenoyl-[ACP] = (3Z)-decenoyl-[ACP] [RHEA:23568]
Member: 3-oxoacyl-[acyl-carrier-protein] reductase (EC 1.1.1.100). Genes: fabG (BTO11_10500, A0A2S7UVL6)
  a (3R)-hydroxyacyl-[ACP] + NADP(+) = a 3-oxoacyl-[ACP] + NADPH + H(+) [RHEA:17397]
Member: beta-ketoacyl-[acyl-carrier-protein] synthase I (EC 2.3.1.41). Genes: BTO11_09410 (A0A2S7UWH6)
  a fatty acyl-[ACP] + malonyl-[ACP] + H(+) = a 3-oxoacyl-[ACP] + holo-[ACP] + CO2 [RHEA:22836]
  (3Z)-decenoyl-[ACP] + malonyl-[ACP] + H(+) = 3-oxo-(5Z)-dodecenoyl-[ACP] + holo-[ACP] + CO2 [RHEA:54940]
Member: beta-ketoacyl-[acyl-carrier-protein] synthase I (EC 2.3.1.41); beta-ketoacyl-[acyl-carrier-protein] synthase II (EC 2.3.1.179). Genes: BTO11_10510 (A0A2S7UVM0)
  a fatty acyl-[ACP] + malonyl-[ACP] + H(+) = a 3-oxoacyl-[ACP] + holo-[ACP] + CO2 [RHEA:22836]
  (9Z)-hexadecenoyl-[ACP] + malonyl-[ACP] + H(+) = 3-oxo-(11Z)-octadecenoyl-[ACP] + holo-[ACP] + CO2 [RHEA:55040]
Other members. Genes: BTO11_04550 (A0A2S7USS8), acpP (BTO11_10505, A0A2S7UWD5)
